C5-Branched dibasic acid metabolism - Corynebacterium stationis
KEGG pathway csta00660
Organism: Corynebacterium stationis (Prokaryotes > Bacteria > Actinomycetota > Corynebacterium)
The steps and any description are KEGG's general ones. This genome's genes are matched to them by orthology.
Class: Metabolism > Carbohydrate metabolism

Isoleucine biosynthesis, pyruvate => 2-oxobutanoate (module M00535, partly present)
1) Pyruvate => (R)-2-Methylmalate. Reaction R07399. No gene is listed for this step.
2) (R)-2-Methylmalate <=> 2-Methylmaleate. (R)-2-Methylmalate <=> 2-Methylmaleate + H2O (R03896, EC 4.2.1.35). Catalysed by 3-isopropylmalate/(R)-2-methylmalate dehydratase large subunit: CSTAT_07405; 3-isopropylmalate/(R)-2-methylmalate dehydratase small subunit: CSTAT_07400.
3) 2-Methylmaleate <=> D-erythro-3-Methylmalate. 2-Methylmaleate + H2O <=> D-erythro-3-Methylmalate (R03898, EC 4.2.1.35). Catalysed by 3-isopropylmalate/(R)-2-methylmalate dehydratase large subunit: CSTAT_07405; 3-isopropylmalate/(R)-2-methylmalate dehydratase small subunit: CSTAT_07400.
4) D-erythro-3-Methylmalate <=> 2-Oxobutanoate. 2-Oxobutanoate + CO2 + NADH + H+ <=> D-erythro-3-Methylmalate + NAD+ (R00994, EC 1.1.1.85). Catalysed by 3-isopropylmalate dehydrogenase: CSTAT_07630.

Further reactions
  Pyruvate => (S)-2-Acetolactate. (S)-2-Acetolactate + CO2 <=> 2 Pyruvate (R00226, EC 2.2.1.6). Catalysed by acetolactate synthase I/II/III large subunit: CSTAT_03585, CSTAT_03625, CSTAT_07665, CSTAT_11150; acetolactate synthase I/III small subunit: CSTAT_07660.
  Itaconate <=> Itaconyl-CoA. ATP + Itaconate + CoA <=> ADP + Orthophosphate + Itaconyl-CoA (R02404, EC 6.2.1.5). Catalysed by succinyl-CoA synthetase alpha subunit: CSTAT_00120; succinyl-CoA synthetase beta subunit: CSTAT_00115.

Compounds on the reference map, across all species
Pyruvate; Acetyl-CoA; L-Glutamate; 2-Oxoglutarate; Acetate; Glyoxylate; Propanoyl-CoA; 2-Oxobutanoate; cis-Aconitate; Itaconate; Itaconyl-CoA; 4-Methylene-L-glutamate; (R)-Acetoin; (3S)-Citramalyl-CoA; 4-Methylene-L-glutamine; Mesaconate; 2-Methylmaleate; trans-Aconitate; (R)-2-Methylmalate; (S)-2-Methylmalate; 2-Hydroxyglutarate; Propanoyl phosphate; L-threo-3-Methylaspartate; (S)-2-Acetolactate; L-erythro-3-Methylmalyl-CoA; 2-Methylfumaryl-CoA; L-threo-3-Methylmalate; Methyloxaloacetate; D-threo-3-Methylmalate; D-erythro-3-Methylmalate; Parapyruvate; 4-Hydroxy-4-methylglutamate; 4-Methylene-2-oxoglutarate; 4-Methyl-L-glutamate; 2-Hydroxyparaconate

Related pathways
  Glycolysis / Gluconeogenesis; Citrate cycle (TCA cycle); Alanine, aspartate and glutamate metabolism; Valine, leucine and isoleucine biosynthesis; Pyruvate metabolism; Propanoate metabolism; Nicotinate and nicotinamide metabolism
